A KEGG organism pathway
Organism: Asaia bogorensis (Prokaryotes > Bacteria > Alphaproteobacteria > Asaia)
Projected from a reference pathway through KEGG orthologs, so not all of it need apply to this organism.

## Genes
cysE (Asbog_00472): serine O-acetyltransferase [K00640; EC 2.3.1.30]

This pathway is Exopolysaccharide biosynthesis - Asaia bogorensis.
KEGG pathway abg00543
Class: Metabolism > Glycan biosynthesis and metabolism
